Organism: Rattus norvegicus

Inferred computationally, by protein orthology, from the curated human pathway; names of forms and residue numbers follow that pathway's proteins.

Steps in order, forming a cycle whose starting point here is arbitrary:

1. PXLP-K754-GLDC dimer decarboxylates Gly
Reaction: Lipo-K107-GCSH + H+ + Gly -> CO2 + AmMeLipoGCSH:SAMDLL
Location: mitochondrial matrix
Enzyme or catalyst: PXLP-K754-GLDC dimer, glycine dehydrogenase (decarboxylating) activity (EC 1.4.4.2)
Where:
  Lipo-K107-GCSH: with N6-lipoyl-L-lysine at 107
  Gly = glycine zwitterion
  AmMeLipoGCSH:SAMDLL = complex of AmMeLipo-K107-GCSH, SAMDLL
  AmMeLipo-K107-GCSH: with N6-lipoyl-L-lysine at 173
  SAMDLL = N(6)-(S(8)-aminomethyldihydrolipoyl)-L-lysine residue
  PXLP-K754-GLDC dimer = complex of 2 PXLP-K754-GLDC homologue A0A0G2JUZ5
  PXLP-K754-GLDC homologue A0A0G2JUZ5: with N6-pyridoxal phosphate-L-lysine at 754
References, PMID: 2025283, 1993704, 1959641
Follows, from another pathway: glyoxylate + L-alanine => glycine + pyruvate
Leads to: step 2

2. AMT degrades GCSH:SAMDLL to GCSH:DHLL
Reaction: AmMeLipoGCSH:SAMDLL + THF -> NH4+ + GCSH:DHLL + 5,10-methylene-THF
Location: mitochondrial matrix
Enzyme or catalyst: AMT, aminomethyltransferase activity (EC 2.1.2.10)
Where:
  THF = (6S)-5,6,7,8-tetrahydrofolate(2-)
  GCSH:DHLL = complex of GCSH, DHLL
  DHLL = N(6)-dihydrolipoyl-L-lysine residue
  5,10-methylene-THF = (6R)-5,10-methylenetetrahydrofolate(2-)
References, PMID: 6469978, 16051266
Leads to: step 3

3. DLD dimer:2xFAD oxidises GCSH:DHLL to GCSH:lipoate
Reaction: NAD + GCSH:DHLL -> NADH + Lipo-K107-GCSH + H+
Location: mitochondrial matrix
Enzyme or catalyst: OGDH complex, dihydrolipoyl dehydrogenase (NADH) activity (active unit: DLD dimer:2xFAD) (EC 1.8.1.4)
Where:
  OGDH complex = complex of 8 OGDH dimer, 12 lipo-DLST trimer, 6 DLD dimer:2xFAD, 6 Homologues of MRPS36
  OGDH dimer = complex of 2 alpha-ketoglutarate dehydrogenase E1 holoenzyme
  alpha-ketoglutarate dehydrogenase E1 holoenzyme = complex of Ca2+, Mg2+, OGDH, TDP
  TDP = thiamine(1+) diphosphate(3-)
  lipo-DLST trimer = complex of 3 Lipo-K110-DLST
  Lipo-K110-DLST: with N6-lipoyl-L-lysine at 110
  DLD dimer:2xFAD = complex of 2 DLD, 2 FAD
  Homologues of MRPS36 = any of Kgd4, AC132020.1
References, PMID: 16263718, 9242632
Leads to: step 1

Participating genes (8): A0A0G2JUZ5, AC132020.1, Amt, Dld, Dlst, Gcsh, Kgd4, Ogdh

These steps make up the pathway: Glycine degradation
Reactome R-RNO-6783984; GO: glycine catabolic process (GO:0006546)

Part of: Glyoxylate metabolism and glycine degradation

References, PMID: 18941301